Fe-Mo cofactor biosynthesis in Defluviitalea raffinosedens

Class: Cofactor biosynthesis. Proteins placed by automatic annotation (unreviewed entries).

Other members. Genes: GND95_06110 (A0A7C8HIE4)
